Organism: Thermoactinomyces daqus. Proteins placed by automatic annotation (unreviewed entries).

Sub-pathway: cob(II)yrinate a,c-diamide from sirohydrochlorin (anaerobic route)
Step 6 of 10: cobalt-precorrin-5B (C(1))-methyltransferase (EC 2.1.1.195). Genes: cbiD (H1164_14565, A0A7W1XCG8)
  Co-precorrin-5B + S-adenosyl-L-methionine = Co-precorrin-6A + S-adenosyl-L-homocysteine [RHEA:26285]
Step 10 of 10: cobyrinate a,c-diamide synthase (glutamine-hydrolyzing) (EC 6.3.5.11). Genes: cbiA (H1164_14590, A0A7W2AJA2)
  cob(II)yrinate + 2 L-glutamine + 2 ATP + 2 H2O = cob(II)yrinate a,c diamide + 2 L-glutamate + 2 ADP + 2 phosphate + 2 H(+) [RHEA:26289]

Sub-pathway: adenosylcobalamin from cob(II)yrinate a,c-diamide
Step 2 of 7: corrinoid adenosyltransferase (EC 2.5.1.17). Genes: H1164_07735 (A0A7W2AHJ1)
  2 cob(II)yrinate a,c diamide + reduced [electron-transfer flavoprotein] + 2 ATP = 2 adenosylcob(III)yrinate a,c-diamide + 2 triphosphate + oxidized [electron-transfer flavoprotein] + 3 H(+) [RHEA:11528]
  2 cob(II)alamin + reduced [electron-transfer flavoprotein] + 2 ATP = 2 adenosylcob(III)alamin + 2 triphosphate + oxidized [electron-transfer flavoprotein] + 3 H(+) [RHEA:28671]
Step 5 of 7: adenosylcobinamide-phosphate guanylyltransferase (EC 2.7.7.62); adenosylcobinamide kinase (EC 2.7.1.156). Genes: cobU (H1164_12180, A0A7W2AIC2)
  adenosylcob(III)inamide phosphate + GTP + H(+) = adenosylcob(III)inamide-GDP + diphosphate [RHEA:22712]
  adenosylcob(III)inamide + ATP = adenosylcob(III)inamide phosphate + ADP + H(+) [RHEA:15769]
  adenosylcob(III)inamide + GTP = adenosylcob(III)inamide phosphate + GDP + H(+) [RHEA:15765]
Step 7 of 7: adenosylcobinamide-GDP ribazoletransferase (EC 2.7.8.26). Genes: cobS (H1164_12185, A0A7W1XBK3)
  alpha-ribazole 5'-phosphate + adenosylcob(III)inamide-GDP = adenosylcob(III)alamin 5'-phosphate + GMP + H(+) [RHEA:23560]
  alpha-ribazole + adenosylcob(III)inamide-GDP = adenosylcob(III)alamin + GMP + H(+) [RHEA:16049]

Not placed at a step:
Member: threonine-phosphate decarboxylase (EC 4.1.1.81). Genes: H1164_12175 (A0A7W2AIV1)
  O-phospho-L-threonine + H(+) = (R)-1-aminopropan-2-yl phosphate + CO2 [RHEA:11492]
Other members. Genes: cobD (H1164_12200, A0A7W1XBM4), cobQ (H1164_14600, A0A7W1XCG3), H1164_14570 (A0A7W1XCI7), cobK (H1164_14555, A0A7W1XCL3), H1164_14560 (A0A7W1XCM0), cobI (H1164_14575, A0A7W2AIC7), cobM (H1164_14580, A0A7W2AJQ1)

Pathway: adenosylcobalamin biosynthesis (cofactor biosynthesis) in Thermoactinomyces daqus.
